A KEGG organism pathway
Organism: Paenibacillus sophorae (Prokaryotes > Bacteria > Bacilli > Paenibacillus)
Derived from the reference map by orthology, which does not show that the pathway is active here.

Reaction sequence 1
1) D-Glyceraldehyde 3-phosphate + Pyruvate <=> 1-Deoxy-D-xylulose 5-phosphate. Pyruvate + D-Glyceraldehyde 3-phosphate <=> 1-Deoxy-D-xylulose 5-phosphate + CO2 (R05636, EC 2.2.1.7). Catalysed by 1-deoxy-D-xylulose-5-phosphate synthase: dxs (KP014_23010).
2) 1-Deoxy-D-xylulose 5-phosphate => 2-C-Methyl-D-erythritol 4-phosphate. 2-C-Methyl-D-erythritol 4-phosphate + NADP+ <=> 1-Deoxy-D-xylulose 5-phosphate + NADPH + H+ (R05688, EC 1.1.1.267). Catalysed by 1-deoxy-D-xylulose-5-phosphate reductoisomerase: KP014_19680.
3) 2-C-Methyl-D-erythritol 4-phosphate => 4-(Cytidine 5'-diphospho)-2-C-methyl-D-erythritol. 2-C-Methyl-D-erythritol 4-phosphate + CTP <=> 4-(Cytidine 5'-diphospho)-2-C-methyl-D-erythritol + Diphosphate (R05633, EC 2.7.7.60). Catalysed by 2-C-methyl-D-erythritol 4-phosphate cytidylyltransferase / 2-C-methyl-D-erythritol 2,4-cyclodiphosphate synthase: ispD (KP014_00305).
4) 4-(Cytidine 5'-diphospho)-2-C-methyl-D-erythritol => 2-Phospho-4-(cytidine 5'-diphospho)-2-C-methyl-D-erythritol. 4-(Cytidine 5'-diphospho)-2-C-methyl-D-erythritol + ATP <=> 2-Phospho-4-(cytidine 5'-diphospho)-2-C-methyl-D-erythritol + ADP (R05634, EC 2.7.1.148). Catalysed by 4-diphosphocytidyl-2-C-methyl-D-erythritol kinase: KP014_03425.
5) 2-Phospho-4-(cytidine 5'-diphospho)-2-C-methyl-D-erythritol => 2-C-Methyl-D-erythritol 2,4-cyclodiphosphate. 2-Phospho-4-(cytidine 5'-diphospho)-2-C-methyl-D-erythritol <=> 2-C-Methyl-D-erythritol 2,4-cyclodiphosphate + CMP (R05637, EC 4.6.1.12). Catalysed by 2-C-methyl-D-erythritol 4-phosphate cytidylyltransferase / 2-C-methyl-D-erythritol 2,4-cyclodiphosphate synthase: ispD.
6) 2-C-Methyl-D-erythritol 2,4-cyclodiphosphate => 1-Hydroxy-2-methyl-2-butenyl 4-diphosphate. 2-C-Methyl-D-erythritol 2,4-cyclodiphosphate + 2 Reduced ferredoxin <=> 1-Hydroxy-2-methyl-2-butenyl 4-diphosphate + H2O + 2 Oxidized ferredoxin (R08689, EC 1.17.7.1). Catalysed by (E)-4-hydroxy-3-methylbut-2-enyl-diphosphate synthase: ispG (KP014_25130). Alternatively: 1-Hydroxy-2-methyl-2-butenyl 4-diphosphate + H2O + Oxidized flavodoxin <=> 2-C-Methyl-D-erythritol 2,4-cyclodiphosphate + Reduced flavodoxin (R10859, EC 1.17.7.3). Catalysed by (E)-4-hydroxy-3-methylbut-2-enyl-diphosphate synthase: ispG.
7) 1-Hydroxy-2-methyl-2-butenyl 4-diphosphate => Isopentenyl diphosphate. 1-Hydroxy-2-methyl-2-butenyl 4-diphosphate + 2 Reduced ferredoxin + 2 H+ <=> Isopentenyl diphosphate + 2 Oxidized ferredoxin + H2O (R05884, EC 1.17.7.4). Catalysed by 4-hydroxy-3-methylbut-2-en-1-yl diphosphate reductase: KP014_11940.
8) Isopentenyl diphosphate <=> Dimethylallyl diphosphate (R01123, EC 5.3.3.2). Catalysed by isopentenyl-diphosphate Delta-isomerase: fni (KP014_01160).

Reaction sequence 2
1) Dimethylallyl diphosphate + Isopentenyl diphosphate => Geranyl diphosphate. Dimethylallyl diphosphate + Isopentenyl diphosphate <=> Diphosphate + Geranyl diphosphate (R01658, EC 2.5.1.1). Catalysed by geranylgeranyl diphosphate synthase, type II: KP014_23015.
2) Geranyl diphosphate + Isopentenyl diphosphate => trans,trans-Farnesyl diphosphate. Geranyl diphosphate + Isopentenyl diphosphate <=> Diphosphate + trans,trans-Farnesyl diphosphate (R02003, EC 2.5.1.10). Catalysed by geranylgeranyl diphosphate synthase, type II: KP014_23015.
3) trans,trans-Farnesyl diphosphate + Isopentenyl diphosphate => Geranylgeranyl diphosphate. trans,trans-Farnesyl diphosphate + Isopentenyl diphosphate <=> Diphosphate + Geranylgeranyl diphosphate (R02061, EC 2.5.1.29). Catalysed by geranylgeranyl diphosphate synthase, type II: KP014_23015.

Further reactions
- trans-Anhydromevalonate 5-phosphate => Isopentenyl phosphate. trans-Anhydromevalonate 5-phosphate <=> Isopentenyl phosphate + CO2 (R12895, EC 4.1.1.126). Catalysed by flavin prenyltransferase: KP014_22330.
- 1-Hydroxy-2-methyl-2-butenyl 4-diphosphate => Dimethylallyl diphosphate. Dimethylallyl diphosphate + 2 Oxidized ferredoxin + H2O <=> 1-Hydroxy-2-methyl-2-butenyl 4-diphosphate + 2 Reduced ferredoxin + 2 H+ (R08210, EC 1.17.7.4). Catalysed by 4-hydroxy-3-methylbut-2-en-1-yl diphosphate reductase: KP014_11940.
- trans,trans-Farnesyl diphosphate => di-trans,poly-cis-Undecaprenyl diphosphate. trans,trans-Farnesyl diphosphate + 8 Isopentenyl diphosphate <=> di-trans,poly-cis-Undecaprenyl diphosphate + 8 Diphosphate (R06447, EC 2.5.1.31). Catalysed by undecaprenyl diphosphate synthase: KP014_19690.
- trans,trans-Farnesyl diphosphate => all-trans-Heptaprenyl diphosphate. trans,trans-Farnesyl diphosphate + 4 Isopentenyl diphosphate <=> all-trans-Heptaprenyl diphosphate + 4 Diphosphate (R09247, EC 2.5.1.30). Catalysed by heptaprenyl diphosphate synthase component 1: KP014_22345; heptaprenyl diphosphate synthase component 2: KP014_22320.

Name of this pathway: Terpenoid backbone biosynthesis - Paenibacillus sophorae
KEGG pathway psop00900
Class: Metabolism > Metabolism of terpenoids and polyketides

Modules complete in this genome
- C10-C20 isoprenoid biosynthesis, bacteria (M00364)
- C5 isoprenoid biosynthesis, non-mevalonate pathway (M00096)
